One subsystem of EMBL GEMs Erythrobacter marinus KCTC 23554, a genome-scale metabolic model of Erythrobacter marinus KCTC 23554: 6 reactions and 4 genes.
The model file names no subsystems; reactions are grouped by the subsystem or pathway that their identifiers have in BiGG, VMH, KEGG or MetaCyc, so a group may be only a fragment of its pathway.

- Acetyl-CoA + Decanoyl CoA <=> 3-Oxododecanoyl-CoA + CoA in the cytosol. Acetyl CoA C acyltransferase  decanoyl CoA (EC 2.3.1.16), encoded by WP_047093434.1.
- Acetyl-CoA + Dodecanoyl CoA n C120CoA <=> 3-Oxotetradecanoyl-CoA + CoA in the cytosol. Acetyl CoA C acyltransferase  dodecanoyl CoA, encoded by WP_047093434.1.
- O2 + 2 2-Methylbutanoyl-CoA => 2 H2O + 2 Trans-2-Methylbut-2-enoyl-CoA in the cytosol. Acyl CoA dehydrogenase  2 methylbutnoyl CoA (EC 1.3.99.2), encoded by WP_047094398.1.
- NAD+ + Decanoyl CoA <=> Trans-Dec-2-enoyl-CoA + H+ + NADH in the cytosol. Acyl CoA dehydrogenase  decanoyl CoA (EC 1.1.1, 1.3.99.3), encoded by WP_047094398.1 or WP_047094521.1.
- NAD+ + Dodecanoyl CoA n C120CoA <=> H+ + NADH + Trans Dodec 2 enoyl CoA in the cytosol. Acyl CoA dehydrogenase  dodecanoyl CoA, encoded by WP_047094398.1 or WP_047094521.1.
- NAD+ + 3-Hydroxy-2-methylpropanoate => H+ + NADH + S Methylmalonate semialdehyde in the cytosol. 3 hydroxyacyl CoA dehydrogenase, encoded by WP_047093433.1.

Genes: WP_047093434.1, WP_047094398.1, WP_047094521.1, WP_047093433.1

Subsystem: Lipids